Glycine cleavage in Clostridium tetani E88 Massachusetts

Genome GCF_000007625.1 (Clostridia); 1 of 5 orthologous groups present.

- Lpd, Dihydrolipoyl dehydrogenase (COG1249; EC 1.8.1.4): CTC_RS10500 (WP_035124555.1, 562 aa)
  N(6)-[(R)-dihydrolipoyl]-L-lysyl-[protein] + NAD(+) = N(6)-[(R)-lipoyl]-L-lysyl-[protein] + NADH + H(+)
Not found in this genome: GcvP1 (COG0403), GcvP2 (COG1003), GcvT (COG0404), GcvH (COG0509)
